A KEGG organism pathway
Organism: Chitinophaga pendula (Prokaryotes > Bacteria > Bacteroidota > Chitinophaga)
Projected from a reference pathway through KEGG orthologs, so not all of it need apply to this organism.
Only part of this genome's gene assignments is listed here.

[Genes]
* rplA (KTO58_18125): large subunit ribosomal protein L1 [K02863]
* rplJ (KTO58_18120): large subunit ribosomal protein L10 [K02864]
* rplK (KTO58_18130): large subunit ribosomal protein L11 [K02867]
* rplN (KTO58_18615): large subunit ribosomal protein L14 [K02874]
* rplO (KTO58_18570): large subunit ribosomal protein L15 [K02876]
* rplP (KTO58_18630): large subunit ribosomal protein L16 [K02878]
* rplQ (KTO58_18525): large subunit ribosomal protein L17 [K02879]
* rplR (KTO58_18585): large subunit ribosomal protein L18 [K02881]
* rplB (KTO58_18650): large subunit ribosomal protein L2 [K02886]
* rplT (KTO58_09085): large subunit ribosomal protein L20 [K02887]
* rplU (KTO58_16450): large subunit ribosomal protein L21 [K02888]
* rplV (KTO58_18640): large subunit ribosomal protein L22 [K02890]
* rplW (KTO58_18655): large subunit ribosomal protein L23 [K02892]
* rplX (KTO58_18610): large subunit ribosomal protein L24 [K02895]
* KTO58_19385: 50S ribosomal protein L25 [K02897]
* rpmA (KTO58_16455): large subunit ribosomal protein L27 [K02899]
* rpmB (KTO58_06485): large subunit ribosomal protein L28 [K02902]
* rpmC (KTO58_18625): large subunit ribosomal protein L29 [K02904]
* rplC (KTO58_18665): large subunit ribosomal protein L3 [K02906]
* rpmD (KTO58_18575): large subunit ribosomal protein L30 [K02907]
* KTO58_04285: type B 50S ribosomal protein L31 [K02909]
* rpmF (KTO58_03830): large subunit ribosomal protein L32 [K02911]
* rpmG (KTO58_06490): large subunit ribosomal protein L33 [K02913]
* rpmH (KTO58_22280): large subunit ribosomal protein L34 [K02914]
* rpmI (KTO58_09080): large subunit ribosomal protein L35 [K02916]
* rpmJ (KTO58_18550): large subunit ribosomal protein L36 [K02919]
* rplD (KTO58_18660): large subunit ribosomal protein L4 [K02926]
* rplE (KTO58_18605): large subunit ribosomal protein L5 [K02931]
* rplL (KTO58_18115): large subunit ribosomal protein L7/L12 [K02935]
* rpsA (KTO58_01525): small subunit ribosomal protein S1 [K02945]
* rpsK (KTO58_18540): small subunit ribosomal protein S11 [K02948]
* rpsL (KTO58_18720): small subunit ribosomal protein S12 [K02950]
* rpsM (KTO58_18545): small subunit ribosomal protein S13 [K02952]
* rpsN (KTO58_18600): small subunit ribosomal protein S14 [K02954]
* rpsO (KTO58_02350): small subunit ribosomal protein S15 [K02956]
* rpsP (KTO58_20730): small subunit ribosomal protein S16 [K02959]
* rpsQ (KTO58_18620): small subunit ribosomal protein S17 [K02961]
* rpsR (KTO58_00065): small subunit ribosomal protein S18 [K02963]
* rpsS (KTO58_18645): small subunit ribosomal protein S19 [K02965]
* rpsB (KTO58_23110): small subunit ribosomal protein S2 [K02967]
* rpsU (KTO58_18190): small subunit ribosomal protein S21 [K02970]
* rpsC (KTO58_18635): small subunit ribosomal protein S3 [K02982]
* rpsD (KTO58_18535): small subunit ribosomal protein S4 [K02986]
* rpsE (KTO58_18580): small subunit ribosomal protein S5 [K02988]
* rpsF (KTO58_00070): small subunit ribosomal protein S6 [K02990]
* rpsG (KTO58_18715): small subunit ribosomal protein S7 [K02992]
* rpsH (KTO58_18595): small subunit ribosomal protein S8 [K02994]
* rpsI (KTO58_23115): small subunit ribosomal protein S9 [K02996]

The pathway described above: Ribosome - Chitinophaga pendula
KEGG pathway chf03010
Class: Genetic Information Processing > Translation
